Menaquinone biosynthesis in Algoriphagus ornithinivorans

Class: Quinol/quinone metabolism. Proteins placed by automatic annotation (unreviewed entries).

Sub-pathway: menaquinol from 1,4-dihydroxy-2-naphthoate
Step 1 of 2: 1,4-dihydroxy-2-naphthoate polyprenyltransferase (EC 2.5.1.74). Genes: menA (SAMN04488519_102261, A0A1I5CFQ3)
  an all-trans-polyprenyl diphosphate + 1,4-dihydroxy-2-naphthoate + H(+) = a 2-demethylmenaquinol + CO2 + diphosphate [RHEA:26478]
Step 2 of 2: demethylmenaquinone methyltransferase (EC 2.1.1.163). Genes: menG (SAMN04488519_104120, A0A1I5EXR4)
  a 2-demethylmenaquinol + S-adenosyl-L-methionine = a menaquinol + S-adenosyl-L-homocysteine + H(+) [RHEA:42640]

Not placed at a step:
Member: 2-succinyl-5-enolpyruvyl-6-hydroxy-3-cyclohexene-1-carboxylic-acid synthase (EC 2.2.1.9). Genes: menD (SAMN04488519_111109, A0A1I5J789)
  isochorismate + 2-oxoglutarate + H(+) = 5-enolpyruvoyl-6-hydroxy-2-succinyl-cyclohex-3-ene-1-carboxylate + CO2 [RHEA:25593]
Member: 1,4-dihydroxy-2-naphthoyl-CoA synthase (EC 4.1.3.36). Genes: menB (SAMN04488519_11137, A0A1I5J3K8)
  2-succinylbenzoyl-CoA + H(+) = 1,4-dihydroxy-2-naphthoyl-CoA + H2O [RHEA:26562]
